Organism: Halarcobacter ebronensis. Proteins placed by automatic annotation (unreviewed entries).

Sub-pathway: AMP from IMP
Step 1 of 2: adenylosuccinate synthase (EC 6.3.4.4). Genes: purA (CRV07_01755, A0A4Q1AYS0)
  IMP + L-aspartate + GTP = N(6)-(1,2-dicarboxyethyl)-AMP + GDP + phosphate + 2 H(+) [RHEA:15753]
Step 2 of 2: adenylosuccinate lyase (EC 4.3.2.2). Genes: CRV07_01115 (A0A4Q1B0B7)
  (2S)-2-[5-amino-1-(5-phospho-beta-D-ribosyl)imidazole-4-carboxamido]succinate = 5-amino-1-(5-phospho-beta-D-ribosyl)imidazole-4-carboxamide + fumarate [RHEA:23920]
  N(6)-(1,2-dicarboxyethyl)-AMP = fumarate + AMP [RHEA:16853]

Pathway: AMP biosynthesis via de novo pathway (purine metabolism) in Halarcobacter ebronensis.
